Ighv1-77
Organism: Mus musculus (translated from human by orthology)
Identifier: A0A0B4J1M0

Regulation collected from pathway and interaction resources:
Arid3a (AT-rich interactive domain-containing protein 3A) acts on Ighv1-77 [SPIKE; PMID 12193717]
Foxp3 (Forkhead box protein P3) regulates transcription of Ighv1-77 [HTRIdb; PMID 20554955]
Transcription factors without a cited paper, each regulates transcription of Ighv1-77: Arid3a [TFe, DoRothEA confidence A]